Thiamine biosynthesis in Elizabethkingia anophelis NUHP1

Genome GCF_000495935.2 (Bacteroidota); 9 of 11 orthologous groups present.

- ThiC, 4-amino-2-methyl-5-hydroxymethylpyrimidine (HMP) synthase ThiC (COG0422; EC 4.1.99.17): BD94_RS14025 (WP_024565816.1, 602 aa)
- ThiD, Hydroxymethylpyrimidine/phosphomethylpyrimidine kinase (COG0351; EC 2.7.1.49;EC 2.7.4.7): BD94_RS05530 (WP_024565217.1, 277 aa)
- ThiS, Sulfur carrier protein ThiS (COG2104): BD94_RS14030 (WP_009091803.1, 68 aa)
- ThiE, Thiamine monophosphate synthase (COG0352; EC 2.5.1.3): BD94_RS05535 (WP_024565216.1, 212 aa), BD94_RS14015 (WP_024565818.1, 206 aa), BD94_RS14020 (WP_024565817.1, 204 aa)
- ThiG, Thiazole synthase ThiGH, ThiG subunit (COG2022; EC 2.8.1.10): BD94_RS14010 (WP_021347995.1, 254 aa)
- ThiH, 2-iminoacetate synthase ThiH (COG1060; EC 4.1.99.19): BD94_RS14005 (WP_024565819.1, 369 aa)
- ThiL, Thiamine monophosphate kinase (COG0611; EC 2.7.4.16): BD94_RS00695 (WP_024565401.1, 352 aa)
- ThiM, Hydroxyethylthiazole kinase (COG2145; EC 2.7.1.50): BD94_RS05540 (WP_024565215.1, 267 aa)
- ThiN, Thiamine pyrophosphokinase (COG1564; EC 2.7.6.2): BD94_RS16090 (WP_009087053.1, 203 aa)
Not found in this genome: ThiI (COG0301), ThiR (COG1992)
